A KEGG organism pathway
Organism: Streptomyces olivoreticuli (Prokaryotes > Bacteria > Actinomycetota > Streptomyces)
Projected from a reference pathway through KEGG orthologs, so not all of it need apply to this organism.

[Reaction sequence 1]
Step 1: Sulfate <=> Adenylyl sulfate. ATP + Sulfate <=> Diphosphate + Adenylyl sulfate (R00529, EC 2.7.7.4). Catalysed by sulfate adenylyltransferase subunit 1: QZH56_06430, QZH56_15265; sulfate adenylyltransferase subunit 2: cysD (QZH56_06425), cysD (QZH56_15270).
Step 2: Adenylyl sulfate => 3'-Phosphoadenylyl sulfate. ATP + Adenylyl sulfate <=> ADP + 3'-Phosphoadenylyl sulfate (R00509, EC 2.7.1.25). Catalysed by adenylylsulfate kinase: cysC (QZH56_06420), cysC (QZH56_15275).
Step 3: 3'-Phosphoadenylyl sulfate => Sulfite. Thioredoxin + 3'-Phosphoadenylyl sulfate <=> Thioredoxin disulfide + Sulfite + Adenosine 3',5'-bisphosphate (R02021, EC 1.8.4.8). Catalysed by phosphoadenosine phosphosulfate reductase: QZH56_06415.
Step 4: Sulfite <=> Hydrogen sulfide. Hydrogen sulfide + 6 Oxidized ferredoxin + 3 H2O <=> Sulfite + 6 Reduced ferredoxin + 6 H+ (R00859, EC 1.8.7.1). Catalysed by sulfite reductase (ferredoxin): QZH56_06405.

[Further reactions]
* O-Succinyl-L-homoserine + Hydrogen sulfide => Succinate + L-Homocysteine. O-Succinyl-L-homoserine + Hydrogen sulfide <=> L-Homocysteine + Succinate (R01288, EC 2.5.1.48). Catalysed by cystathionine gamma-synthase: QZH56_11695.
* Methanethiol => Hydrogen sulfide. Methanethiol + Oxygen + H2O <=> Hydrogen sulfide + Formaldehyde + Hydrogen peroxide (R01851, EC 1.8.3.4). Catalysed by methanethiol oxidase: QZH56_32660.
* Thiosulfate => Sulfite. Thiosulfate + Cyanide ion <=> Sulfite + Thiocyanate (R01931, EC 2.8.1.1). Catalysed by thiosulfate/3-mercaptopyruvate sulfurtransferase: QZH56_07450, QZH56_14225.

[Other genes on the map]
* QZH56_06435: aliphatic sulfonate ABC transporter substrate-binding protein [K15553]
* QZH56_07580: ABC transporter substrate-binding protein [K15553]
* QZH56_06445: ABC transporter permease [K15554]
* QZH56_07585: ABC transporter permease [K15554]
* QZH56_06440: ABC transporter ATP-binding protein [K15555; EC 7.6.2.14]
* QZH56_07590: ABC transporter ATP-binding protein [K15555; EC 7.6.2.14]

This pathway is Sulfur metabolism - Streptomyces olivoreticuli.
KEGG pathway sov00920
Class: Metabolism > Energy metabolism

[Modules complete in this genome]
* Assimilatory sulfate reduction, sulfate => H2S (M00176)
